Lipoprotein biosynthesis (signal peptide cleavage) in Telmatocola sphagniphila

Class: Protein modification. Proteins placed by automatic annotation (unreviewed entries).

Other members. Genes: lspA (KIH39_18850, A0A8E6EU36)
